glutathione-glutaredoxin redox reactions

Organism: Dianthus caryophyllus
Source: CarnationCyc enzyme list, placed on PMN pathways by enzyme name (computationally predicted pathway/genome database)

Identifier: GLUT-REDOX-PWY
Pathway class: Reductant Biosynthesis
Evidence in the reference record: experimental

Summary (from the reference record of this pathway):
General background Thiols play several major roles in the cell; they help maintain the redox balance, keep a reduced environment, fight reactive oxygen and nitrogen species, and they are involved in the detoxification of many other toxins and stress-inducing factors (see glutathione-mediated detoxification ). In most organisms, the major thiol is the tripeptide glutathione (γ-Glu-Cys-Gly, known as GSH). Most of the glutathione pool is kept in its reduced form. For example, in E. coli, the ratio of reduced to oxidized glutathione is 200:1[PMID 11544348]. The functionality of GSH largely depends on its being in a reduced form. About this pathway Oxidative damage to proteins often results in the formation of mixed disulfides within the polypetides. A primary defense against this damage is mediated by the action of GSH-dependent thiol-disulfide oxidoreductases, also called thioltransferases and best known as glutaredoxins (Grx). These proteins reduce the protein disulfide groups back to their native form [PMID 9571241]. Functional glutaredoxins have been identified in poplar. In vitro assays have confirmed the ability of at least one poplar Grx to can transfer electrons to selected enzymes [PMID 12626113] and GSH and glutathione reductase are added to these reactions to maintain a pool of reduced glutaredoxin [PMID 14675753]. The glutaredoxins, which are oxidized during this process, are reduced back to active form with electrons that are donated by reduced GSH molecules. In this reaction, two molecules of the reduced form GSH are oxidized, condensing into the single molecule glutathione disulfide. The disulfide is reduced back into two individual GSH molecules by the action of the enzyme glutathione reductase. Protein structure determination experiments provide evidence that poplar Grx binds to GSH [PMID 12777768, 17460036]. Another redox cycle involving glutathione, which is found in eukaryotic organisms, is described in glutathione-peroxide redox reactions.

Reactions in order:
1. 2 glutathione + an oxidized glutaredoxin => glutathione disulfide + a reduced glutaredoxin (EC 1.8.4; PRODISULFREDUCT-A-RXN; spontaneous)
2. a protein with a disulfide bond + a reduced glutaredoxin => a protein with reduced L-cysteine residues + an oxidized glutaredoxin (EC 1.8.4; RXN0-7271)
   enzyme: glutaredoxin, encoded by DCA50804, DCA25906, DCA50805, DCA55583, DCA46680, DCA34812

Genes (6): DCA50804, DCA25906, DCA50805, DCA55583, DCA46680, DCA34812
